# Vesicle trafficking > post-Golgi trafficking > clathrin coated vesicle (CCV) machinery > AP-3 cargo adaptor complex > large subunit delta (AP3D)

Organism: Tripterygium wilfordii
Source: MapMan bin assignment (PLAZA 5.0)

Genes assigned to this bin (2):
- TWI81G1044
- TWI15G0374

Identifier: 22.3.1.4.1
Parent bin: Vesicle trafficking > post-Golgi trafficking > clathrin coated vesicle (CCV) machinery > AP-3 cargo adaptor complex
